DNA replication - Rickettsia prowazekii Dachau
KEGG pathway rpz03030
Organism: Rickettsia prowazekii Dachau (Prokaryotes > Bacteria > Alphaproteobacteria > Rickettsia)
Derived from the reference map by orthology, which does not show that the pathway is active here.
Class: Genetic Information Processing > Replication and repair

A complex network of interacting proteins and enzymes is required for DNA replication. Generally, DNA replication follows a multistep enzymatic pathway. At the DNA replication fork, a DNA helicase (DnaB or MCM complex) precedes the DNA synthetic machinery and unwinds the duplex parental DNA in cooperation with the SSB or RPA. On the leading strand, replication occurs continuously in a 5 to 3 direction, whereas on the lagging strand, DNA replication occurs discontinuously by synthesis and joining of short Okazaki fragments. In prokaryotes, the leading strand replication apparatus consists of a DNA polymerase (pol III core), a sliding clamp (beta), and a clamp loader (gamma delta complex). The DNA primase (DnaG) is needed to form RNA primers. Normally, during replication of the lagging-strand DNA template, an RNA primer is removed either by an RNase H or by the 5 to 3 exonuclease activity of DNA pol I, and the DNA ligase joins the Okazaki fragments. In eukaryotes, three DNA polymerases (alpha, delta, and epsilon) have been identified. DNA primase forms a permanent complex with DNA polymerase alpha. PCNA and RFC function as a clamp and a clamp loader. FEN 1 and RNase H1 remove the RNA from the Okazaki fragments and DNA ligase I joins the DNA.

Genes:
- MA3_03580: DNA polymerase III subunit epsilon [K02342; EC 2.7.7.7]
- dnaE (MA3_03810): DNA polymerase III subunit alpha [K02337; EC 2.7.7.7]
- MA3_04230: DNA polymerase III subunits gamma and tau [K02343; EC 2.7.7.7]
- MA3_00840: DNA polymerase III subunit delta' [K02341; EC 2.7.7.7]
- holA (MA3_00935): DNA polymerase III subunit delta [K02340; EC 2.7.7.7]
- MA3_04265: DNA polymerase III subunit chi [K02339; EC 2.7.7.7]
- MA3_02060: DNA polymerase III subunit beta [K02338; EC 2.7.7.7]
- MA3_02635: replicative DNA helicase [K02314; EC 5.6.2.3]
- dnaG (MA3_04200): DNA primase [K02316; EC 2.7.7.101]
- MA3_04090: single-stranded DNA-binding protein [K03111]
- rnhA (MA3_03560): ribonuclease H [K03469; EC 3.1.26.4]
- rnhB (MA3_01005): ribonuclease HII [K03470; EC 3.1.26.4]
- ligA (MA3_03535): NAD-dependent DNA ligase LigA [K01972; EC 6.5.1.2]
